Chromatin organisation > DNA methylation > RNA-directed DNA methylation (RdDM) pathway > de novo DNA methylase (DRM)
Magnolia biondii, MapMan bin assignment (PLAZA 5.0)

Identifier: 12.5.1.11
Parent bin: Chromatin organisation > DNA methylation > RNA-directed DNA methylation (RdDM) pathway

Genes assigned to this bin (2):
- MBI10_g28005_MAGBIO
- MBI16_g27077_MAGBIO
